Carbohydrate-active enzymes of one genome, by CAZy family (locus or protein name [GenBank protein]).
Glycoside Hydrolases (GH) in 18 proteins; GlycosylTransferases (GT) in 50 proteins; Polysaccharide Lyases (PL) in 1 proteins; Carbohydrate Esterases (CE) in 3 proteins; Carbohydrate-Binding Modules (CBM) in 7 proteins

GH3 (1): IMZ30_00875 [QSS97303.1]
GH13 (2): IMZ30_00775 [QSS97284.1]; IMZ30_00780 [QSS97285.1]
GH16 (1): IMZ30_05890 [QSS98248.1]
GH17 (3): IMZ30_05900 [QSS98250.1]; IMZ30_05915 [QSS98253.1]; IMZ30_05910 [QSS98252.1]
GH23 (2): IMZ30_08880 [QSS96556.1]; IMZ30_11750 [QSS97100.1]
GH23+CBM50+CBM50 (1): IMZ30_03975 [QSS97878.1]
GH30 (1): IMZ30_05905 [QSS98251.1]
GH65 (1): IMZ30_00790 [QSS97286.1]
GH73+CBM50 (1): IMZ30_01970 [QSS97504.1]
GH97 (1): IMZ30_00785 [QSS98276.1]
GH149 (1): IMZ30_05895 [QSS98249.1]
GH171 (1): IMZ30_02155 [QSS97535.1]
GT2 (18): IMZ30_10895 [QSS96939.1]; IMZ30_08010 [QSS96398.1]; IMZ30_10390 [QSS96845.1]; IMZ30_09680 [QSS96710.1]; IMZ30_07305 [QSS96267.1]; IMZ30_10465 [QSS96859.1]; IMZ30_10905 [QSS96941.1]; IMZ30_07310 [QSS96268.1]; IMZ30_10210 [QSS96811.1]; IMZ30_07220 [QSS96250.1]; IMZ30_06850 [QSS96179.1]; IMZ30_10125 [QSS96794.1]; IMZ30_07850 [QSS96371.1]; IMZ30_07965 (fragment) [QSS96389.1]; IMZ30_08005 [QSS96397.1]; IMZ30_05500 [QSS98171.1]; IMZ30_03555 [QSS97801.1]; IMZ30_02530 [QSS97607.1]
GT4 (14): IMZ30_09615 [QSS96698.1]; IMZ30_09610 [QSS96697.1]; IMZ30_08105 [QSS96415.1]; IMZ30_08075 [QSS96410.1]; IMZ30_10890 [QSS96938.1]; IMZ30_07970 [QSS96390.1]; IMZ30_08090 [QSS96412.1]; IMZ30_08035 [QSS96403.1]; IMZ30_08065 [QSS96408.1]; IMZ30_08030 [QSS96402.1]; IMZ30_04745 [QSS98026.1]; IMZ30_00870 (BshA) [QSS97302.1]; IMZ30_04730 [QSS98023.1]; IMZ30_05535 [QSS98178.1]
GT5 (1): IMZ30_04005 (fragment) [QSS97884.1]
GT9 (1): IMZ30_03910 [QSS97865.1]
GT19 (1): IMZ30_04075 (LpxB) [QSS97897.1]
GT26 (1): IMZ30_05515 [QSS98174.1]
GT28 (1): IMZ30_08615 (MurG) [QSS96507.1]
GT30 (1): IMZ30_08795 [QSS96542.1]
GT51 (2): IMZ30_10845 [QSS96929.1]; IMZ30_05740 [QSS98219.1]
GT119 (2): IMZ30_03385 [QSS98299.1]; IMZ30_08610 [QSS96506.1]
GT121 (1): IMZ30_05510 [QSS98173.1]
GTnc (7): IMZ30_11210 [QSS96995.1]; IMZ30_10670 [QSS96898.1]; IMZ30_06070 [QSS96033.1]; IMZ30_10205 [QSS96810.1]; IMZ30_06910 [QSS96190.1]; IMZ30_04760 (fragment) [QSS98029.1]; IMZ30_04775 [QSS98031.1]
PLnc (1): IMZ30_07265 [QSS96259.1]
CE4 (1): IMZ30_07740 [QSS96352.1]
CE11 (1): IMZ30_11715 [QSS97093.1]
CE14 (1): IMZ30_00305 (Bshb1) [QSS97195.1]
CBM4 (1): IMZ30_05920 [QSS98254.1]
CBM98+CBM48+GH13 (1): IMZ30_00825 [QSS97293.1]
CBM102 (1): IMZ30_05885 [QSS98247.1]
CBM102+GH16 (1): IMZ30_00085 [QSS97156.1]

This is Psychroflexus sp. ALD_RP9.